A KEGG organism pathway
Organism: Pseudomonas paraeruginosa PA7 (Prokaryotes > Bacteria > other Gammaproteobacteria > Pseudomonas)
Derived from the reference map by orthology, which does not show that the pathway is active here.

## Interactions and regulation (reference wiring, genes placed by orthology)
* Key: -> activation, -| inhibition, => induced expression, =| repressed expression, --- binding, -+- dissociation, ..> indirect effect, -/- lost interaction, ... state change.
* PSPA7_0258 [cheA]/PSPA7_3868 [cheA] -> cheY/PSPA7_0259 [cheY]; PSPA7_0253 [cheB]/PSPA7_3867 [cheB]; PSPA7_1781 [cheV] (phosphorylation)
* PSPA7_0253 [cheB]/PSPA7_3867 [cheB] -> pctC group (pctC, pctA, pctB, PSPA7_0256 [mcp], PSPA7_0260 [mcp], PSPA7_2234 [mcp], PSPA7_2546 [mcp], PSPA7_2548 [mcp], PSPA7_2672 [mcp], PSPA7_3357 [mcp], PSPA7_3666 [mcp], PSPA7_3916 [mcp], PSPA7_4141 [mcp], PSPA7_4857 [mcp], PSPA7_5137 [mcp], PSPA7_5279 [mcp], PSPA7_5564 [mcp], PSPA7_5811 [mcp]); aer (demethylation, inhibition)
* aer -> the complex of PSPA7_0257 [cheW]/PSPA7_3862 [cheW]/PSPA7_3863 [cheW] + PSPA7_0258 [cheA]/PSPA7_3868 [cheA]
* pctC group -> the complex of PSPA7_0257 [cheW]/PSPA7_3862 [cheW]/PSPA7_3863 [cheW] + PSPA7_0258 [cheA]/PSPA7_3868 [cheA]
* cheY/PSPA7_0259 [cheY] ..> the complex of fliN + fliM + fliG
* the complex of fliN + fliM + fliG ..> the complex of motA/PSPA7_3866 [motA] + motB/PSPA7_3865 [motB]
* PSPA7_0254 [cheD] -> pctC group; aer
* PSPA7_0255 [cheR]/PSPA7_1782 [cheR] -> pctC group; aer (methylation, inhibition)
* cheZ -| cheY/PSPA7_0259 [cheY] (dephosphorylation)
* fliN -| cheY/PSPA7_0259 [cheY] (dephosphorylation)
* D-Ribose -> rbsB
* Dipeptide -> PSPA7_5110 [dppA] group (PSPA7_5110 [dppA], PSPA7_5111 [dppA], PSPA7_5114 [dppA], PSPA7_5116 [dppA], PSPA7_6093 [dppA])

## Genes
* PSPA7_0256: putative chemotaxis transducer [K03406]
* PSPA7_0260: putative chemotaxis transducer [K03406]
* PSPA7_2234: putative chemotaxis transducer [K03406]
* PSPA7_2546: putative chemotaxis transducer [K03406]
* PSPA7_2548: chemotaxis protein [K03406]
* PSPA7_2672: putative chemotaxis transducer [K03406]
* PSPA7_3357: putative chemotaxis transducer [K03406]
* PSPA7_3666: putative chemotaxis transducer [K03406]
* PSPA7_3916: putative chemotaxis transducer [K03406]
* PSPA7_4141: putative chemotaxis transducer [K03406]
* PSPA7_4857: methyl-accepting chemotaxis protein [K03406]
* pctC (PSPA7_4874): chemotactic transducer PctC [K03406]
* pctA (PSPA7_4876): chemotactic transducer PctA [K03406]
* pctB (PSPA7_4877): chemotactic transducer PctB [K03406]
* PSPA7_5137: putative chemotaxis transducer [K03406]
* PSPA7_5279: putative chemotaxis transducer [K03406]
* PSPA7_5564: putative chemotaxis transducer [K03406]
* PSPA7_5811: putative chemotaxis transducer [K03406]
* aer (PSPA7_3770): aerotaxis receptor Aer [K03776]
* rbsB (PSPA7_3346): binding protein component precursor of ABC ribose transporter [K10439]
* PSPA7_5110: putative binding protein component of ABC transporter [K12368]
* PSPA7_5111: putative binding protein component of ABC transporter [K12368]
* PSPA7_5114: putative binding protein component of ABC transporter [K12368]
* PSPA7_5116: putative binding protein component of ABC transporter [K12368]
* PSPA7_6093: putative binding protein component of ABC dipeptide transporter [K12368]
* PSPA7_0258: putative two-component sensor [K03407; EC 2.7.13.3]
* PSPA7_3868: chemotaxis protein CheA [K03407; EC 2.7.13.3]
* PSPA7_0257: putative purine-binding chemotaxis protein [K03408]
* PSPA7_3862: putative purine-binding chemotaxis protein [K03408]
* PSPA7_3863: hypothetical protein [K03408]
* PSPA7_0259: putative two-component response regulator [K03413]
* cheY (PSPA7_3871): two-component response regulator CheY [K03413]
* cheZ (PSPA7_3870): chemotaxis protein CheZ [K03414]
* PSPA7_0253: putative methylesterase [K03412; EC 3.1.1.61, 3.5.1.44]
* PSPA7_3867: putative methyltransferase [K03412; EC 3.1.1.61, 3.5.1.44]
* PSPA7_1781: putative chemotaxis protein [K03415]
* PSPA7_0254: hypothetical protein [K03411; EC 3.5.1.44]
* PSPA7_0255: putative chemotaxis protein methyltransferase [K00575; EC 2.1.1.80]
* PSPA7_1782: putative chemotaxis protein methyltransferase [K00575; EC 2.1.1.80]
* fliG (PSPA7_4269): flagellar motor switch protein FliG [K02410]
* fliM (PSPA7_3884): flagellar motor switch protein FliM [K02416]
* fliN (PSPA7_3883): flagellar motor switch protein FliN [K02417]
* PSPA7_3866: putative chemotaxis transmembrane proton channel [K02556]
* motA (PSPA7_5683): chemotaxis protein MotA [K02556]
* PSPA7_3865: putative chemotaxis protein [K02557]
* motB (PSPA7_5682): chemotaxis protein MotB [K02557]

This pathway is Bacterial chemotaxis - Pseudomonas paraeruginosa PA7.
KEGG pathway pap02030
Class: Cellular Processes > Cell motility
